Galactose metabolism in Sphingobacterium alkalisoli

Class: Carbohydrate metabolism. Proteins placed by automatic annotation (unreviewed entries).

Member: UDP-glucose--hexose-1-phosphate uridylyltransferase (EC 2.7.7.12). Genes: FAZ19_02685 (A0A4U0H8L5)
  alpha-D-galactose 1-phosphate + UDP-alpha-D-glucose = alpha-D-glucose 1-phosphate + UDP-alpha-D-galactose [RHEA:13989]
Member: UDP-glucose 4-epimerase (EC 5.1.3.2). Genes: galE (FAZ19_02725, A0A4U0H8U6)
  UDP-alpha-D-glucose = UDP-alpha-D-galactose [RHEA:22168]
